Nitrate reduction (assimilation) in Pseudoroseicyclus aestuarii

Class: Nitrogen metabolism. Proteins placed by automatic annotation (unreviewed entries).

Other members. Genes: DFP88_103388 (A0A318T1G9)
